# Fatty acid degradation - Halomonas sp. R57-5
KEGG pathway ham00071
Organism: Halomonas sp. R57-5 (Prokaryotes > Bacteria > other Gammaproteobacteria > Halomonas)
Projected from a reference pathway through KEGG orthologs, so not all of it need apply to this organism.
Class: Metabolism > Lipid metabolism

[beta-Oxidation (module M00087, complete in this genome)]
1) Palmitoyl-CoA => trans-Hexadec-2-enoyl-CoA. Palmitoyl-CoA + FAD <=> trans-Hexadec-2-enoyl-CoA + FADH2 (R01279, EC 1.3.8.7, 1.3.8.8, 1.3.99.-). Catalysed by acyl-CoA dehydrogenase: HALO3241; long-chain-acyl-CoA dehydrogenase: HALO1926; acyl-CoA dehydrogenase: HALO2730.
2) trans-Hexadec-2-enoyl-CoA <=> (S)-3-Hydroxyhexadecanoyl-CoA. (S)-3-Hydroxyhexadecanoyl-CoA <=> trans-Hexadec-2-enoyl-CoA + H2O (R04738, EC 4.2.1.17). Catalysed by 3-hydroxyacyl-CoA dehydrogenase / enoyl-CoA hydratase / 3-hydroxybutyryl-CoA epimerase / enoyl-CoA isomerase: HALO1935.
3) (S)-3-Hydroxyhexadecanoyl-CoA <=> 3-Oxopalmitoyl-CoA. (S)-3-Hydroxyhexadecanoyl-CoA + NAD+ <=> 3-Oxopalmitoyl-CoA + NADH + H+ (R04737, EC 1.1.1.35). Catalysed by 3-hydroxyacyl-CoA dehydrogenase / enoyl-CoA hydratase / 3-hydroxybutyryl-CoA epimerase / enoyl-CoA isomerase: HALO1935; 3-hydroxyacyl-CoA dehydrogenase: HALO2345.
4) 3-Oxopalmitoyl-CoA <=> Tetradecanoyl-CoA + Acetyl-CoA. Tetradecanoyl-CoA + Acetyl-CoA <=> CoA + 3-Oxopalmitoyl-CoA (R03991, EC 2.3.1.16). Catalysed by acetyl-CoA acyltransferase: HALO1936.
5) Tetradecanoyl-CoA => trans-Tetradec-2-enoyl-CoA. Tetradecanoyl-CoA + FAD <=> trans-Tetradec-2-enoyl-CoA + FADH2 (R03990, EC 1.3.8.7, 1.3.8.8, 1.3.99.-). Catalysed by acyl-CoA dehydrogenase: HALO3241; long-chain-acyl-CoA dehydrogenase: HALO1926; acyl-CoA dehydrogenase: HALO2730.
6) trans-Tetradec-2-enoyl-CoA <=> (S)-3-Hydroxytetradecanoyl-CoA. (S)-3-Hydroxytetradecanoyl-CoA <=> trans-Tetradec-2-enoyl-CoA + H2O (R04740, EC 4.2.1.17). Catalysed by 3-hydroxyacyl-CoA dehydrogenase / enoyl-CoA hydratase / 3-hydroxybutyryl-CoA epimerase / enoyl-CoA isomerase: HALO1935.
7) (S)-3-Hydroxytetradecanoyl-CoA <=> 3-Oxotetradecanoyl-CoA. (S)-3-Hydroxytetradecanoyl-CoA + NAD+ <=> 3-Oxotetradecanoyl-CoA + NADH (R04739, EC 1.1.1.35). Catalysed by 3-hydroxyacyl-CoA dehydrogenase / enoyl-CoA hydratase / 3-hydroxybutyryl-CoA epimerase / enoyl-CoA isomerase: HALO1935; 3-hydroxyacyl-CoA dehydrogenase: HALO2345.
8) 3-Oxotetradecanoyl-CoA <=> Lauroyl-CoA + Acetyl-CoA. Lauroyl-CoA + Acetyl-CoA <=> CoA + 3-Oxotetradecanoyl-CoA (R03858, EC 2.3.1.16). Catalysed by acetyl-CoA acyltransferase: HALO1936.
9) Lauroyl-CoA => 2-trans-Dodecenoyl-CoA. Lauroyl-CoA + FAD <=> 2-trans-Dodecenoyl-CoA + FADH2 (R03857, EC 1.3.8.7, 1.3.8.8, 1.3.99.-). Catalysed by acyl-CoA dehydrogenase: HALO3241; long-chain-acyl-CoA dehydrogenase: HALO1926; acyl-CoA dehydrogenase: HALO2730.
10) 2-trans-Dodecenoyl-CoA <=> (S)-3-Hydroxydodecanoyl-CoA. (S)-3-Hydroxydodecanoyl-CoA <=> 2-trans-Dodecenoyl-CoA + H2O (R04170, EC 4.2.1.17). Catalysed by 3-hydroxyacyl-CoA dehydrogenase / enoyl-CoA hydratase / 3-hydroxybutyryl-CoA epimerase / enoyl-CoA isomerase: HALO1935.
11) (S)-3-Hydroxydodecanoyl-CoA <=> 3-Oxododecanoyl-CoA. (S)-3-Hydroxydodecanoyl-CoA + NAD+ <=> 3-Oxododecanoyl-CoA + NADH + H+ (R04741, EC 1.1.1.35). Catalysed by 3-hydroxyacyl-CoA dehydrogenase / enoyl-CoA hydratase / 3-hydroxybutyryl-CoA epimerase / enoyl-CoA isomerase: HALO1935; 3-hydroxyacyl-CoA dehydrogenase: HALO2345.
12) 3-Oxododecanoyl-CoA <=> Decanoyl-CoA + Acetyl-CoA. Decanoyl-CoA + Acetyl-CoA <=> CoA + 3-Oxododecanoyl-CoA (R04742, EC 2.3.1.16). Catalysed by acetyl-CoA acyltransferase: HALO1936.
13) Decanoyl-CoA => trans-Dec-2-enoyl-CoA. Decanoyl-CoA + FAD <=> trans-Dec-2-enoyl-CoA + FADH2 (R04754, EC 1.3.8.7, 1.3.8.8, 1.3.99.-). Catalysed by acyl-CoA dehydrogenase: HALO3241; long-chain-acyl-CoA dehydrogenase: HALO1926; acyl-CoA dehydrogenase: HALO2730.
14) trans-Dec-2-enoyl-CoA <=> (S)-Hydroxydecanoyl-CoA. (S)-Hydroxydecanoyl-CoA <=> trans-Dec-2-enoyl-CoA + H2O (R04744, EC 4.2.1.17). Catalysed by 3-hydroxyacyl-CoA dehydrogenase / enoyl-CoA hydratase / 3-hydroxybutyryl-CoA epimerase / enoyl-CoA isomerase: HALO1935.
15) (S)-Hydroxydecanoyl-CoA <=> 3-Oxodecanoyl-CoA. (S)-Hydroxydecanoyl-CoA + NAD+ <=> 3-Oxodecanoyl-CoA + NADH + H+ (R04743, EC 1.1.1.35). Catalysed by 3-hydroxyacyl-CoA dehydrogenase: HALO2345.
16) 3-Oxodecanoyl-CoA <=> Octanoyl-CoA + Acetyl-CoA. Octanoyl-CoA + Acetyl-CoA <=> CoA + 3-Oxodecanoyl-CoA (R03778, EC 2.3.1.16). Catalysed by acetyl-CoA acyltransferase: HALO1936.
17) Octanoyl-CoA => trans-Oct-2-enoyl-CoA. Octanoyl-CoA + FAD <=> trans-Oct-2-enoyl-CoA + FADH2 (R03777, EC 1.3.8.7, 1.3.8.8, 1.3.99.-). Catalysed by acyl-CoA dehydrogenase: HALO3241; long-chain-acyl-CoA dehydrogenase: HALO1926; acyl-CoA dehydrogenase: HALO2730.
18) trans-Oct-2-enoyl-CoA <=> (S)-3-Hydroxyoctanoyl-CoA. (S)-3-Hydroxyoctanoyl-CoA <=> trans-Oct-2-enoyl-CoA + H2O (R04746, EC 4.2.1.17). Catalysed by 3-hydroxyacyl-CoA dehydrogenase / enoyl-CoA hydratase / 3-hydroxybutyryl-CoA epimerase / enoyl-CoA isomerase: HALO1935.
19) (S)-3-Hydroxyoctanoyl-CoA <=> 3-Oxooctanoyl-CoA. (S)-3-Hydroxyoctanoyl-CoA + NAD+ <=> 3-Oxooctanoyl-CoA + NADH + H+ (R04745, EC 1.1.1.35). Catalysed by 3-hydroxyacyl-CoA dehydrogenase / enoyl-CoA hydratase / 3-hydroxybutyryl-CoA epimerase / enoyl-CoA isomerase: HALO1935; 3-hydroxyacyl-CoA dehydrogenase: HALO2345.
20) 3-Oxooctanoyl-CoA <=> Hexanoyl-CoA + Acetyl-CoA. Hexanoyl-CoA + Acetyl-CoA <=> CoA + 3-Oxooctanoyl-CoA (R04747, EC 2.3.1.16). Catalysed by acetyl-CoA acyltransferase: HALO1936.
21) Hexanoyl-CoA => trans-Hex-2-enoyl-CoA. Hexanoyl-CoA + FAD <=> trans-Hex-2-enoyl-CoA + FADH2 (R04751, EC 1.3.8.7, 1.3.8.8, 1.3.99.-). Catalysed by acyl-CoA dehydrogenase: HALO3241; long-chain-acyl-CoA dehydrogenase: HALO1926; acyl-CoA dehydrogenase: HALO2730.
22) trans-Hex-2-enoyl-CoA <=> (S)-Hydroxyhexanoyl-CoA. (S)-Hydroxyhexanoyl-CoA <=> trans-Hex-2-enoyl-CoA + H2O (R04749, EC 4.2.1.17). Catalysed by 3-hydroxyacyl-CoA dehydrogenase / enoyl-CoA hydratase / 3-hydroxybutyryl-CoA epimerase / enoyl-CoA isomerase: HALO1935.
23) (S)-Hydroxyhexanoyl-CoA <=> 3-Oxohexanoyl-CoA. (S)-Hydroxyhexanoyl-CoA + NAD+ <=> 3-Oxohexanoyl-CoA + NADH + H+ (R04748, EC 1.1.1.35). Catalysed by 3-hydroxyacyl-CoA dehydrogenase / enoyl-CoA hydratase / 3-hydroxybutyryl-CoA epimerase / enoyl-CoA isomerase: HALO1935; 3-hydroxyacyl-CoA dehydrogenase: HALO2345.
24) 3-Oxohexanoyl-CoA <=> Butanoyl-CoA + Acetyl-CoA. Acetyl-CoA + Butanoyl-CoA <=> CoA + 3-Oxohexanoyl-CoA (R01177, EC 2.3.1.16, 2.3.1.9). Catalysed by acetyl-CoA C-acetyltransferase: HALO0096, HALO1910, HALO1927, HALO4196; acetyl-CoA acyltransferase: HALO1936.
25) Butanoyl-CoA => Crotonoyl-CoA. Butanoyl-CoA + FAD <=> FADH2 + Crotonoyl-CoA (R01175, EC 1.3.8.7, 1.3.99.-). Catalysed by acyl-CoA dehydrogenase: HALO3241; acyl-CoA dehydrogenase: HALO2730.
26) Crotonoyl-CoA <=> (S)-3-Hydroxybutanoyl-CoA. (S)-3-Hydroxybutanoyl-CoA <=> Crotonoyl-CoA + H2O (R03026, EC 4.2.1.17). Catalysed by 3-hydroxyacyl-CoA dehydrogenase / enoyl-CoA hydratase / 3-hydroxybutyryl-CoA epimerase / enoyl-CoA isomerase: HALO1935.
27) (S)-3-Hydroxybutanoyl-CoA <=> Acetoacetyl-CoA. (S)-3-Hydroxybutanoyl-CoA + NAD+ <=> Acetoacetyl-CoA + NADH + H+ (R01975, EC 1.1.1.35). Catalysed by 3-hydroxyacyl-CoA dehydrogenase / enoyl-CoA hydratase / 3-hydroxybutyryl-CoA epimerase / enoyl-CoA isomerase: HALO1935; 3-hydroxyacyl-CoA dehydrogenase: HALO2345.
28) Acetoacetyl-CoA <=> Acetyl-CoA. 2 Acetyl-CoA <=> CoA + Acetoacetyl-CoA (R00238, EC 2.3.1.16, 2.3.1.9). Catalysed by acetyl-CoA C-acetyltransferase: HALO0096, HALO1910, HALO1927, HALO4196; acetyl-CoA acyltransferase: HALO1936.

[Further reactions]
Hexadecanoic acid <=> Palmitoyl-CoA. ATP + Hexadecanoic acid + CoA <=> AMP + Palmitoyl-CoA + Diphosphate (R01280, EC 6.2.1.3). Catalysed by long-chain-fatty-acid---CoA ligase: HALO1883, HALO2336.
(S)-3-Hydroxybutanoyl-CoA <=> (R)-3-Hydroxybutanoyl-CoA (R03276, EC 5.1.2.3). Catalysed by 3-hydroxyacyl-CoA dehydrogenase / enoyl-CoA hydratase / 3-hydroxybutyryl-CoA epimerase / enoyl-CoA isomerase: HALO1935.
Acyl-carrier protein + Long-chain fatty acid <=> Long-chain acyl-[acyl-carrier protein]. ATP + Long-chain fatty acid + Acyl-carrier protein <=> AMP + Diphosphate + Long-chain acyl-[acyl-carrier protein] (R01406, EC 6.2.1.20). Catalysed by acyl-[acyl-carrier-protein]-phospholipid O-acyltransferase / long-chain-fatty-acid--[acyl-carrier-protein] ligase: HALO3704.
Glutaryl-CoA => Crotonoyl-CoA. Glutaryl-CoA + FAD <=> FADH2 + Crotonoyl-CoA + CO2 (R02487, EC 1.3.8.6). Catalysed by glutaryl-CoA dehydrogenase: HALO3857.
cis,cis-3,6-Dodecadienoyl-CoA <=> trans,cis-Lauro-2,6-dienoyl-CoA (R04756, EC 5.3.3.8). Catalysed by 3-hydroxyacyl-CoA dehydrogenase / enoyl-CoA hydratase / 3-hydroxybutyryl-CoA epimerase / enoyl-CoA isomerase: HALO1935.
Primary alcohol <=> Aldehyde. Primary alcohol + NAD+ <=> Aldehyde + NADH + H+ (R00623, EC 1.1.1.1). Catalysed by alcohol dehydrogenase: HALO0018; S-(hydroxymethyl)glutathione dehydrogenase / alcohol dehydrogenase: HALO1300; alcohol dehydrogenase, propanol-preferring: HALO1189.
Aldehyde <=> Fatty acid. Aldehyde + NAD+ + H2O <=> Fatty acid + NADH + H+ (R00631, EC 1.2.1.3). Catalysed by aldehyde dehydrogenase (NAD+): HALO0617, HALO0639, HALO0036.
Oxidized rubredoxin => Reduced rubredoxin. 2 Reduced rubredoxin + NAD+ + H+ <=> 2 Oxidized rubredoxin + NADH (R02000, EC 1.18.1.1). Catalysed by rubredoxin---NAD+ reductase: HALO0041.

[Modules complete in this genome]
beta-Oxidation, acyl-CoA synthesis (M00086)
beta-Oxidation (M00087)
